Cytoskeleton organisation > microtubular network > alpha-beta-Tubulin heterodimer > component alpha-Tubulin
Magnolia biondii, MapMan bin assignment (PLAZA 5.0)

Identifier: 20.1.1.1
Parent bin: Cytoskeleton organisation > microtubular network > alpha-beta-Tubulin heterodimer

Genes assigned to this bin (5):
- MBI01_g25634_MAGBIO
- MBI04_g09712_MAGBIO
- MBI07_g00283_MAGBIO
- MBI16_g26739_MAGBIO
- MBI16_g33611_MAGBIO
